MapMan bin: Protein biosynthesis > ribosome biogenesis > large ribosomal subunit (LSU) > LSU processome > pre-60S ribosomal subunit nuclear assembly > assembly factor (NOP4)
Species: Sequoiadendron giganteum
Database: MapMan bin assignment (PLAZA 5.0)
Identifier: 17.1.2.2.1.2
Parent bin: Protein biosynthesis > ribosome biogenesis > large ribosomal subunit (LSU) > LSU processome > pre-60S ribosomal subunit nuclear assembly

Genes assigned to this bin (2):
- SEGI_17742
- SEGI_24468
